2-deoxy-D-ribose 1-phosphate degradation in Cyanobium usitatum str. Tous

Class: Carbohydrate degradation. Proteins placed by automatic annotation (unreviewed entries).

Sub-pathway: D-glyceraldehyde 3-phosphate and acetaldehyde from 2-deoxy-alpha-D-ribose 1-phosphate
Step 2 of 2: deoxyribose-phosphate aldolase (EC 4.1.2.4). Genes: deoC (C7K55_04675, A0A2P7MYI5)
  2-deoxy-D-ribose 5-phosphate = D-glyceraldehyde 3-phosphate + acetaldehyde [RHEA:12821]
